Nucleotide Metabolism in Bartonella tamiae Th307
Subsystem of EMBL GEMs Bartonella tamiae Th307, a genome-scale metabolic model of Bartonella tamiae Th307. It holds 3 reactions and 3 genes.
The model file names no subsystems; reactions are grouped by the subsystem or pathway that their identifiers have in BiGG, VMH, KEGG or MetaCyc, so a group may be only a fragment of its pathway.

1. Adenylate kinase (Inorganic triphosphate) (ADK2), EC 2.7.4.3
   AMP + Inorganic triphosphate ⇌ ADP + Diphosphate  (cytosol)
   Genes: WP_008039945.1

2. CTP synthase  NH3 (CTPS1), EC 6.3.4.2
   ATP + Ammonium + UTP → ADP + CTP + 2 H+ + Phosphate  (cytosol)
   Genes: WP_008039226.1

3. 5-Methylcytosine aminohydrolase (MCSNAH), EC 3.5.4.1
   H+ + H2O + 5-Methylcytosine ⇌ Ammonium + Thymine  (cytosol)
   Genes: WP_008038337.1